A KEGG organism pathway
Organism: Parasedimentitalea psychrophila (Prokaryotes > Bacteria > Alphaproteobacteria > Parasedimentitalea)
Derived from the reference map by orthology, which does not show that the pathway is active here.

## Reaction sequence 1 (genes listed for only part of it)
1. Pyruvate => (R)-2-Methylmalate. Reaction R07399. No gene is listed for this step.
2. (R)-2-Methylmalate <=> 2-Methylmaleate. (R)-2-Methylmalate <=> 2-Methylmaleate + H2O (R03896, EC 4.2.1.35). Catalysed by 3-isopropylmalate/(R)-2-methylmalate dehydratase large subunit: leuC (QPJ95_06620); 3-isopropylmalate/(R)-2-methylmalate dehydratase small subunit: leuD (QPJ95_06625).
3. 2-Methylmaleate <=> D-erythro-3-Methylmalate. 2-Methylmaleate + H2O <=> D-erythro-3-Methylmalate (R03898, EC 4.2.1.35). Catalysed by 3-isopropylmalate/(R)-2-methylmalate dehydratase large subunit: leuC; 3-isopropylmalate/(R)-2-methylmalate dehydratase small subunit: leuD.
4. D-erythro-3-Methylmalate <=> 2-Oxobutanoate. 2-Oxobutanoate + CO2 + NADH + H+ <=> D-erythro-3-Methylmalate + NAD+ (R00994, EC 1.1.1.85). Catalysed by 3-isopropylmalate dehydrogenase: leuB (QPJ95_06650).

## Further reactions
* Pyruvate => Parapyruvate. Parapyruvate <=> 2 Pyruvate (R00008, EC 4.1.3.17). Catalysed by 4-hydroxy-4-methyl-2-oxoglutarate aldolase: ligK (QPJ95_03920).
* Pyruvate => (S)-2-Acetolactate. (S)-2-Acetolactate + CO2 <=> 2 Pyruvate (R00226, EC 2.2.1.6). Catalysed by acetolactate synthase I/II/III large subunit: QPJ95_21755, QPJ95_22160, QPJ95_22965, QPJ95_02620; acetolactate synthase I/III small subunit: ilvN (QPJ95_21760).
* Propanoyl-CoA + Glyoxylate <=> L-erythro-3-Methylmalyl-CoA (R00934, EC 4.1.3.24). Catalysed by malyl-CoA/(S)-citramalyl-CoA lyase: QPJ95_09700.
* L-erythro-3-Methylmalyl-CoA <=> 2-Methylfumaryl-CoA. L-erythro-3-Methylmalyl-CoA <=> 2-Methylfumaryl-CoA + H2O (R05076, EC 4.2.1.148). Catalysed by 2-methylfumaryl-CoA hydratase: QPJ95_04685.
* Itaconate <=> Itaconyl-CoA. ATP + Itaconate + CoA <=> ADP + Orthophosphate + Itaconyl-CoA (R02404, EC 6.2.1.5). Catalysed by succinyl-CoA synthetase alpha subunit: sucD (QPJ95_04720); succinyl-CoA synthetase beta subunit: sucC (QPJ95_04715).
* Itaconyl-CoA <=> Itaconate. Succinyl-CoA + Itaconate <=> Succinate + Itaconyl-CoA (R02407, EC 2.8.3.-). Catalysed by itaconate CoA-transferase: QPJ95_22195.
* (3S)-Citramalyl-CoA <=> Pyruvate. (3S)-Citramalyl-CoA <=> Acetyl-CoA + Pyruvate (R00237, EC 4.1.3.25). Catalysed by malyl-CoA/(S)-citramalyl-CoA lyase: QPJ95_09700.
* (S)-2-Methylmalate <=> (3S)-Citramalyl-CoA. Succinyl-CoA + (S)-2-Methylmalate <=> Succinate + (3S)-Citramalyl-CoA (R03154, EC 2.8.3.22). Catalysed by itaconate CoA-transferase: QPJ95_22195.

This pathway is C5-Branched dibasic acid metabolism - Parasedimentitalea psychrophila.
KEGG pathway ppso00660
Class: Metabolism > Carbohydrate metabolism
